Organism: Roseospira marina. Proteins placed by automatic annotation (unreviewed entries).

Sub-pathway: UDP-alpha-D-glucuronate from UDP-alpha-D-glucose
Step 1 of 1: UDP-glucose 6-dehydrogenase (EC 1.1.1.22). Genes: F1188_16525 (A0A5M6I9F4), F1188_15145 (A0A5M6I9Y7)
  UDP-alpha-D-glucose + 2 NAD(+) + H2O = UDP-alpha-D-glucuronate + 2 NADH + 3 H(+) [RHEA:23596]

Pathway: UDP-alpha-D-glucuronate biosynthesis (nucleotide-sugar biosynthesis) in Roseospira marina.
